L-histidine degradation into L-glutamate in Micromonospora palomenae

Class: Amino-acid degradation. Proteins placed by automatic annotation (unreviewed entries).

Sub-pathway: N-formimidoyl-L-glutamate from L-histidine
Step 1 of 3: histidine ammonia-lyase (EC 4.3.1.3). Genes: FHX75_1532 (A0A561VH66)
  L-histidine = trans-urocanate + NH4(+) [RHEA:21232]
Step 2 of 3: urocanate hydratase (EC 4.2.1.49). Genes: hutU (FHX75_1537, A0A561VH47)
  4-imidazolone-5-propanoate = trans-urocanate + H2O [RHEA:13101]
Step 3 of 3: imidazolonepropionase (EC 3.5.2.7). Genes: hutI (FHX75_1533, A0A561VH60)
  4-imidazolone-5-propanoate + H2O = N-formimidoyl-L-glutamate [RHEA:23660]
